Organism: Paraburkholderia graminis C4D1M. Proteins placed by automatic annotation (unreviewed entries).

Sub-pathway: (S)-malate from isocitrate
Step 2 of 2: malate synthase (EC 2.3.3.9). Genes: glcB (BgramDRAFT_2451, B1FZD8), BgramDRAFT_6419 (B1GAN2)
  glyoxylate + acetyl-CoA + H2O = (S)-malate + CoA + H(+) [RHEA:18181]

Pathway: glyoxylate cycle (carbohydrate metabolism) in Paraburkholderia graminis C4D1M.
